Sphingolipid metabolism in Anopheles gambiae str. PEST
Subsystem of Path2Models BMID000000141627, a genome-scale metabolic model of Anopheles gambiae str. PEST. It holds 25 reactions and 40 genes.
The model assigns no subsystems; reactions are grouped by the KEGG pathway of their KEGG reaction, so a group may be only a fragment of its pathway. Arrows are two-way because the pipeline did not curate directions.

reaction | equation | compartment | EC | gene rule | PMID
3-sn-phosphatidate phosphohydrolase | H2O + (2S,3R)-2-azaniumyl-3-hydroxyoctadecyl phosphate <-> sphinganine + phosphate | intracellular | 3.1.3.-, 3.1.3.4 | AgaP_AGAP009675 or AgaP_AGAP012445 | -
N-acylsphingosine amidohydrolase | H2O + N-acyl-sphinganine <-> sphinganine + fatty acid anion | intracellular | 3.5.1.23 | AgaP_AGAP000973 or AgaP_AGAP003730 | -
Phytoceramide amidohydrolase | H2O + N-acyl-4-hydroxysphinganine <-> fatty acid anion + 4-hydroxysphinganine | intracellular | 3.5.1.23 | AgaP_AGAP000973 or AgaP_AGAP003730 or MetaCyc_GDCH_19639_MONOMER or MetaCyc_GDCH_21536_MONOMER or MetaCyc_GDCH_28753_MONOMER | -
N-Acylsphingosine amidohydrolase | N-acylsphingosine + H2O <-> sphingosine(1+) + fatty acid anion | intracellular | 3.5.1.23 | AgaP_AGAP000973 or AgaP_AGAP003730 or AgaP_AGAP008729 or MetaCyc_GDCH_19639_MONOMER or MetaCyc_GDCH_21536_MONOMER or MetaCyc_GDCH_28753_MONOMER | -
acyl-CoA:sphingosine N-acyltransferase | H(+) + N-acylsphingosine + CoA <-> sphingosine(1+) + acyl-CoA | intracellular | 2.3.1.24 | AgaP_AGAP001761 or MetaCyc_GDCH_26203_MONOMER | -
acyl-CoA:sphingosine N-acyltransferase | H(+) + CoA + N-acyl-sphinganine <-> sphinganine + acyl-CoA | intracellular | 2.3.1.24 | AgaP_AGAP001761 | -
acyl-CoA: phytosphingosine N-acyltransferase | CoA + N-acyl-4-hydroxysphinganine <-> acyl-CoA + 4-hydroxysphinganine | intracellular | 2.3.1.24 | AgaP_AGAP000973 or AgaP_AGAP003730 | -
Sphinganine:NADP+ 3-oxidoreductase | H(+) + 3-dehydro-D-sphinganine + NADPH <-> sphinganine + NADP(+) | intracellular | 1.1.1.102 | AgaP_AGAP003984 or MetaCyc_GDCH_29082_MONOMER | -
ATP:sphinganine 1-phosphotransferase | H(+) + (2S,3R)-2-azaniumyl-3-hydroxyoctadecyl phosphate + ADP <-> ATP + sphinganine | intracellular | 2.7.1.91 | AgaP_AGAP006995 or MetaCyc_GDCH_32632_MONOMER | -
3-sn-phosphatidate phosphohydrolase | H2O + sphingosine 1-phosphate <-> sphingosine(1+) + phosphate | intracellular | 3.1.3.-, 3.1.3.4 | AgaP_AGAP012445 | -
ATP:sphingosine 1-phosphotransferase | H(+) + sphingosine 1-phosphate + ADP <-> sphingosine(1+) + ATP | intracellular | 2.7.1.91 | AgaP_AGAP006995 | -
R06519 | AH2 + dioxygen + N-acyl-sphinganine <-> N-acylsphingosine + 2 H2O + an oxidized electron acceptor | intracellular | 1.14.-.- | AgaP_AGAP011402 or AgaP_AGAP012111 | -
Sphingomyelin cholinephosphohydrolase | H2O + N-acyl-sphingosylphosphocholine <-> H(+) + N-acylsphingosine + choline phosphate | intracellular | 3.1.4.12, 3.1.4.3 | AgaP_AGAP000405 or AgaP_AGAP008053 or AgaP_AGAP011940 or AgaP_AGAP008926 or MetaCyc_GDCH_21290_MONOMER or MetaCyc_GDCH_20849_MONOMER or MetaCyc_GDCH_29168_MONOMER or MetaCyc_GDCH_18954_MONOMER or MetaCyc_GDCH_20792_MONOMER or MetaCyc_GDCH_24896_MONOMER | -
ATP:ceramide 1-phosphotransferase | H(+) + ADP + ceramide phosphate <-> N-acylsphingosine + ATP | intracellular | 2.7.1.138 | AgaP_AGAP002932 or MetaCyc_GDCH_27713_MONOMER | -
3-sn-phosphatidate phosphohydrolase | H2O + ceramide phosphate <-> N-acylsphingosine + phosphate | intracellular | 3.1.3.-, 3.1.3.4 | AgaP_AGAP012445 | -
D-Glucosyl-N-acylsphingosine glucohydrolase | H2O + beta-D-glucosyl-(1<->1)-ceramide <-> N-acylsphingosine + D-glucopyranose | intracellular | 3.2.1.45, 3.2.1.62 | AgaP_AGAP001649 or AgaP_AGAP012412 | -
UDP-glucose:N-acylsphingosine D-glucosyltransferase | H(+) + UDP + beta-D-glucosyl-(1<->1)-ceramide <-> N-acylsphingosine + UDP-D-glucose(2-) | intracellular | 2.4.1.80 | AgaP_AGAP012412 or AgaP_AGAP001649 | -
ceramide:phosphatidylcholine cholinephosphotransferase | N-acylsphingosine + a 1,2-diacyl-sn-glycero-3-phosphocholine <-> N-acyl-sphingosylphosphocholine + 1,2-diacyl-sn-glycerol | intracellular | 2.7.8.27, 2.7.8.3 | AgaP_AGAP008926 or AgaP_AGAP000405 or AgaP_AGAP008053 or AgaP_AGAP011940 or MetaCyc_GDCH_21739_MONOMER | -
CDP-choline:N-acylsphingosine cholinephosphotransferase | H(+) + CMP + N-acyl-sphingosylphosphocholine <-> N-acylsphingosine + CDP-choline(1-) | intracellular | 2.7.8.3 | AgaP_AGAP000405 or AgaP_AGAP008053 or AgaP_AGAP008926 or AgaP_AGAP011940 | -
Palmitoyl-CoA:L-serine C-palmitoyltransferase (decarboxylating) | H(+) + L-serine + palmitoyl-CoA <-> CoA + CO(2) + 3-dehydro-D-sphinganine | intracellular | 2.3.1.50 | AgaP_AGAP007941 or AgaP_AGAP010427 or MetaCyc_GDCH_20644_MONOMER or MetaCyc_GDCH_23353_MONOMER | -
Digalactosylceramide galactohydrolase | H2O + lactosyl-N-acylsphingosine <-> D-galactosyl-N-acylsphingosine + D-galactopyranose | intracellular | 3.2.1.22 | AgaP_AGAP005846 | -
R06099 | H2O + lactosyl-N-acylsphingosine <-> beta-D-glucosyl-(1<->1)-ceramide + D-galactopyranose | intracellular | 3.2.1.23 | AgaP_AGAP002055 or AgaP_AGAP002058 | -
UDP-galactose:beta-D-glucosyl-(1<->1)-ceramide beta-1,4-galactosyltransferase | H(+) + UDP + lactosyl-N-acylsphingosine <-> beta-D-glucosyl-(1<->1)-ceramide + UDP-alpha-D-galactose | intracellular | 2.4.1.274, 2.4.1.275 | AgaP_AGAP002055 or AgaP_AGAP002058 | -
Sphinganine-1-phosphate pamlmitaldehyde-lyase | (2S,3R)-2-azaniumyl-3-hydroxyoctadecyl phosphate <-> phosphoethanolamine + hexadecanal | intracellular | 4.1.2.27 | AgaP_AGAP001724 or MetaCyc_GDCH_26157_MONOMER | -
sphingosine-1-phosphate palmitaldehyde-lyase (phosphoethanolamine-forming) | trans-hexadec-2-enal + phosphoethanolamine <-> sphingosine 1-phosphate | intracellular | 4.1.2.-, 4.1.2.27 | AgaP_AGAP001724 | -